Pathway: Aminoacyl-tRNA biosynthesis - Paucilactobacillus hokkaidonensis
KEGG pathway lho00970
Organism: Paucilactobacillus hokkaidonensis (Prokaryotes > Bacteria > Bacilli > Paucilactobacillus)
The steps and any description are KEGG's general ones. This genome's genes are matched to them by orthology.
Only part of this genome's gene assignments is listed here.
Class: Genetic Information Processing > Translation

[Reactions]
* L-Tyrosine => L-Tyrosyl-tRNA(Tyr). ATP + L-Tyrosine + tRNA(Tyr) <=> AMP + Diphosphate + L-Tyrosyl-tRNA(Tyr) (R02918, EC 6.1.1.1). Catalysed by tyrosyl-tRNA synthetase: LOOC260_103340.
* L-Alanine => L-Alanyl-tRNA. ATP + L-Alanine + tRNA(Ala) <=> AMP + Diphosphate + L-Alanyl-tRNA (R03038, EC 6.1.1.7). Catalysed by alanyl-tRNA synthetase: alaS (LOOC260_115300).
* L-Arginine => L-Arginyl-tRNA(Arg). ATP + L-Arginine + tRNA(Arg) <=> AMP + Diphosphate + L-Arginyl-tRNA(Arg) (R03646, EC 6.1.1.19). Catalysed by arginyl-tRNA synthetase: LOOC260_112690.
* L-Asparagine => L-Asparaginyl-tRNA(Asn). ATP + L-Asparagine + tRNA(Asn) <=> AMP + Diphosphate + L-Asparaginyl-tRNA(Asn) (R03648, EC 6.1.1.22). Catalysed by asparaginyl-tRNA synthetase: asnS (LOOC260_110720).
* L-Asparaginyl-tRNA(Asn) => L-Aspartyl-tRNA(Asn). L-Asparaginyl-tRNA(Asn) + L-Glutamate + Orthophosphate + ADP <=> L-Aspartyl-tRNA(Asn) + L-Glutamine + ATP + H2O (R04212, EC 6.3.5.6). Catalysed by aspartyl-tRNA(Asn)/glutamyl-tRNA(Gln) amidotransferase subunit A: gatA (LOOC260_106230); aspartyl-tRNA(Asn)/glutamyl-tRNA(Gln) amidotransferase subunit B: gatB (LOOC260_106240); aspartyl-tRNA(Asn)/glutamyl-tRNA(Gln) amidotransferase subunit C: gatC (LOOC260_106220).
* L-Cysteine => L-Cysteinyl-tRNA(Cys). ATP + L-Cysteine + tRNA(Cys) <=> AMP + Diphosphate + L-Cysteinyl-tRNA(Cys) (R03650, EC 6.1.1.16). Catalysed by cysteinyl-tRNA synthetase: LOOC260_104540.
* L-Glutamate => L-Glutamyl-tRNA(Gln). ATP + L-Glutamate + tRNA(Gln) <=> AMP + Diphosphate + L-Glutamyl-tRNA(Gln) (R03651, EC 6.1.1.24). Catalysed by nondiscriminating glutamyl-tRNA synthetase: LOOC260_104530.
* Glutaminyl-tRNA => L-Glutamyl-tRNA(Gln). Glutaminyl-tRNA + L-Glutamate + Orthophosphate + ADP <=> L-Glutamyl-tRNA(Gln) + L-Glutamine + ATP + H2O (R03905, EC 6.3.5.7). Catalysed by aspartyl-tRNA(Asn)/glutamyl-tRNA(Gln) amidotransferase subunit A: gatA; aspartyl-tRNA(Asn)/glutamyl-tRNA(Gln) amidotransferase subunit B: gatB; aspartyl-tRNA(Asn)/glutamyl-tRNA(Gln) amidotransferase subunit C: gatC.
* Glycine => Glycyl-tRNA(Gly). ATP + Glycine + tRNA(Gly) <=> AMP + Diphosphate + Glycyl-tRNA(Gly) (R03654, EC 6.1.1.14). Catalysed by glycyl-tRNA synthetase alpha chain: glyQ (LOOC260_111640); glycyl-tRNA synthetase beta chain: glyS (LOOC260_111630).
* L-Histidine => L-Histidyl-tRNA(His). ATP + L-Histidine + tRNA(His) <=> AMP + Diphosphate + L-Histidyl-tRNA(His) (R03655, EC 6.1.1.21). Catalysed by histidyl-tRNA synthetase: LOOC260_111750.
* L-Isoleucine => L-Isoleucyl-tRNA(Ile). ATP + L-Isoleucine + tRNA(Ile) <=> AMP + Diphosphate + L-Isoleucyl-tRNA(Ile) (R03656, EC 6.1.1.5). Catalysed by isoleucyl-tRNA synthetase: LOOC260_113720.
* L-Leucine => L-Leucyl-tRNA. ATP + L-Leucine + tRNA(Leu) <=> AMP + Diphosphate + L-Leucyl-tRNA (R03657, EC 6.1.1.4). Catalysed by leucyl-tRNA synthetase: leuS (LOOC260_108240).
* L-Lysine => L-Lysyl-tRNA. ATP + L-Lysine + tRNA(Lys) <=> AMP + Diphosphate + L-Lysyl-tRNA (R03658, EC 6.1.1.6). Catalysed by lysyl-tRNA synthetase, class II: lysS (LOOC260_104120).
* L-Methionine => L-Methionyl-tRNA. ATP + L-Methionine + tRNA(Met) <=> AMP + Diphosphate + L-Methionyl-tRNA (R03659, EC 6.1.1.10). Catalysed by methionyl-tRNA synthetase: LOOC260_103650.
* L-Methionyl-tRNA + 10-Formyltetrahydrofolate <=> Tetrahydrofolate + N-Formylmethionyl-tRNA (R03940, EC 2.1.2.9). Catalysed by methionyl-tRNA formyltransferase: LOOC260_110310.
* L-Phenylalanine => L-Phenylalanyl-tRNA(Phe). ATP + L-Phenylalanine + tRNA(Phe) <=> AMP + Diphosphate + L-Phenylalanyl-tRNA(Phe) (R03660, EC 6.1.1.20). Catalysed by phenylalanyl-tRNA synthetase alpha chain: pheS (LOOC260_109220); phenylalanyl-tRNA synthetase beta chain: pheT (LOOC260_109230).
* L-Proline => L-Prolyl-tRNA(Pro). ATP + L-Proline + tRNA(Pro) <=> AMP + Diphosphate + L-Prolyl-tRNA(Pro) (R03661, EC 6.1.1.15). Catalysed by prolyl-tRNA synthetase: LOOC260_112020.
* L-Serine => L-Seryl-tRNA(Ser). ATP + L-Serine + tRNA(Ser) <=> AMP + Diphosphate + L-Seryl-tRNA(Ser) (R03662, EC 6.1.1.11). Catalysed by seryl-tRNA synthetase: LOOC260_121920.
* L-Threonine => L-Threonyl-tRNA(Thr). ATP + L-Threonine + tRNA(Thr) <=> AMP + Diphosphate + L-Threonyl-tRNA(Thr) (R03663, EC 6.1.1.3). Catalysed by threonyl-tRNA synthetase: LOOC260_102020, LOOC260_119530.
* L-Tryptophan => L-Tryptophanyl-tRNA(Trp). ATP + L-Tryptophan + tRNA(Trp) <=> AMP + Diphosphate + L-Tryptophanyl-tRNA(Trp) (R03664, EC 6.1.1.2). Catalysed by tryptophanyl-tRNA synthetase: LOOC260_103580.
* L-Valine => L-Valyl-tRNA(Val). ATP + L-Valine + tRNA(Val) <=> AMP + Diphosphate + L-Valyl-tRNA(Val) (R03665, EC 6.1.1.9). Catalysed by valyl-tRNA synthetase: LOOC260_115580.
* L-Aspartate => L-Aspartyl-tRNA(Asp). tRNA(Asp) + L-Aspartate + ATP <=> L-Aspartyl-tRNA(Asp) + Diphosphate + AMP (R05577, EC 6.1.1.12). Catalysed by aspartyl-tRNA synthetase: LOOC260_111740, LOOC260_121680.
* L-Glutamate => L-Glutamyl-tRNA(Glu). tRNA(Glu) + L-Glutamate + ATP <=> L-Glutamyl-tRNA(Glu) + Diphosphate + AMP (R05578, EC 6.1.1.24). Catalysed by nondiscriminating glutamyl-tRNA synthetase: LOOC260_104530.
* L-Serine => L-Seryl-tRNA(Sec). ATP + L-Serine + tRNA(Sec) <=> AMP + Diphosphate + L-Seryl-tRNA(Sec) (R08218, EC 6.1.1.11). Catalysed by seryl-tRNA synthetase: LOOC260_121920.
* L-Seryl-tRNA(Sec) => L-Selenocysteinyl-tRNA(Sec). L-Seryl-tRNA(Sec) + Selenophosphoric acid <=> L-Selenocysteinyl-tRNA(Sec) + Orthophosphate (R08219, EC 2.9.1.1). Catalysed by L-seryl-tRNA(Ser) seleniumtransferase: LOOC260_105790.

[Other genes on the map]
* LOOC260_107190: tRNA-Cys [K14222]
* LOOC260_121590: tRNA-Thr [K14234]
* LOOC260_107150: tRNA-Tyr [K14236]
